MapMan bin: Protein modification > phosphorylation > protein tyrosine phosphatase (PTP) superfamily > PTP phosphatase (LMW)
Species: Durio zibethinus
Database: MapMan bin assignment (PLAZA 5.0)
Identifier: 18.4.24.2
Parent bin: Protein modification > phosphorylation > protein tyrosine phosphatase (PTP) superfamily

Genes assigned to this bin (2):
- Duzib168G0232
- Duzib170G0763
